A KEGG organism pathway
Organism: Sulfuracidifex metallicus (Prokaryotes > Archaea > Thermoproteota > Sulfuracidifex)
The steps and any description are KEGG's general ones. This genome's genes are matched to them by orthology.

Interactions and regulation (reference wiring, genes placed by orthology)
* Key: -> activation, -| inhibition, => induced expression, =| repressed expression, --- binding, -+- dissociation, ..> indirect effect, -/- lost interaction, ... state change.
* Molybdate/Tungstate is linked to the complex of RQ359_000683 [wtpC] + RQ359_000940 [wtpB] + RQ359_000939 [wtpA] (relation type not given)
* Maltose/Maltodextrin is linked to RQ359_000324 [msmX] (relation type not given)
* Galactose oligosaccharide/Cyclomaltodextrin/Maltodextrin is linked to RQ359_000324 [msmX] (relation type not given)
* Melibiose/Raffinose/Isomaltotriose is linked to RQ359_000324 [msmX] (relation type not given)
* Mannitol/D-Sorbitol is linked to RQ359_000324 [msmX] (relation type not given)
* Sucrose/Maltose/alpha,alpha-Trehalose is linked to RQ359_000324 [msmX] (relation type not given)
* alpha,alpha-Trehalose is linked to the complex of RQ359_001373 [treV] + RQ359_001374 [treU] + RQ359_001375 [treT] + RQ359_001376 [treS] (relation type not given)
* Cellobiose is linked to RQ359_000324 [msmX] (relation type not given)
* alpha-1,5-L-Arabinobiose/alpha-1,5-L-Arabinotriose/alpha-1,5-L-Arabinotetraose is linked to RQ359_000324 [msmX] (relation type not given)
* Chitobiose is linked to RQ359_000324 [msmX] (relation type not given)
* D-Glucose/D-Mannose is linked to RQ359_000324 [msmX] (relation type not given)
* Biotin is linked to RQ359_002018 [ecfT] (relation type not given)

Genes
* RQ359_000939: substrate-binding domain-containing protein [K15495]
* RQ359_000940: ABC transporter permease [K15496]
* RQ359_000683: ATP-binding cassette domain-containing protein [K15497; EC 7.3.2.5, 7.3.2.6]
* RQ359_000324: ABC transporter ATP-binding protein [K10112; EC 7.5.2.-]
* RQ359_001376: ABC transporter substrate-binding protein [K17311]
* RQ359_001375: sugar ABC transporter permease [K17312]
* RQ359_001374: carbohydrate ABC transporter permease [K17313]
* RQ359_001373: ABC transporter ATP-binding protein [K17314]
* RQ359_002018: energy-coupling factor transporter transmembrane protein EcfT [K16785]

This pathway is ABC transporters - Sulfuracidifex metallicus.
KEGG pathway smet02010
Class: Environmental Information Processing > Membrane transport

The ATP-binding cassette (ABC) transporters form one of the largest known protein families, and are widespread in bacteria, archaea, and eukaryotes. They couple ATP hydrolysis to active transport of a wide variety of substrates such as ions, sugars, lipids, sterols, peptides, proteins, and drugs. The structure of a prokaryotic ABC transporter usually consists of three components; typically two integral membrane proteins each having six transmembrane segments, two peripheral proteins that bind and hydrolyze ATP, and a periplasmic (or lipoprotein) substrate-binding protein. Many of the genes for the three components form operons as in fact observed in many bacterial and archaeal genomes. On the other hand, in a typical eukaryotic ABC transporter, the membrane spanning protein and the ATP-binding protein are fused, forming a multi-domain protein with the membrane-spanning domain (MSD) and the nucleotide-binding domain (NBD).
